Other glycan degradation - Agathobacter rectalis ATCC 33656
KEGG pathway ere00511
Organism: Agathobacter rectalis ATCC 33656 (Prokaryotes > Bacteria > Clostridia > Agathobacter)
Derived from the reference map by orthology, which does not show that the pathway is active here.
Class: Metabolism > Glycan biosynthesis and metabolism

## Genes
- EUBREC_1385: beta-galactosidase [K01190; EC 3.2.1.23]
- EUBREC_2034: beta-galactosidase, large subunit [K01190; EC 3.2.1.23]
- EUBREC_2033: beta-galactosidase, small subunit (lactase, small subunit) [K01190; EC 3.2.1.23]
- EUBREC_2020: glycosyl hydrolase, family 2-likely beta-galactosidase [K01190; EC 3.2.1.23]
